AMP biosynthesis via salvage pathway in Velocimicrobium porci

Class: Purine metabolism. Proteins placed by automatic annotation (unreviewed entries).

Sub-pathway: AMP from ADP
Step 1 of 1: adenylate kinase (EC 2.7.4.3). Genes: adk (FYJ58_09375, A0A6L5Y036)
  AMP + ATP = 2 ADP [RHEA:12973]

Sub-pathway: AMP from adenine
Step 1 of 1: adenine phosphoribosyltransferase (EC 2.4.2.7). Genes: apt (FYJ58_12900, A0A6L5Y1Z2)
  AMP + diphosphate = 5-phospho-alpha-D-ribose 1-diphosphate + adenine [RHEA:16609]
